AGORA2 Melainabacterium MEL A1: Phenylalanine metabolism
Organism: Melainabacterium MEL A1
10 reactions and 10 genes.
Reactions are grouped by the subsystem they have in other AGORA2 strains.

1. 3-deoxy-D-arabino-heptulosonate 7-phosphate synthetase, EC 4.1.2.15
   D-Erythrose 4-phosphate + H2O + Phosphoenolpyruvate → 2-Dehydro-3-deoxy-D-arabino-heptonate 7-phosphate + phosphate  (cytoplasm)
   Genes: unknown genes and 6666666.50238.peg.832

2. 3-dehydroquinate synthase, EC 4.2.3.4
   2-Dehydro-3-deoxy-D-arabino-heptonate 7-phosphate → 3-Dehydroquinate + phosphate  (cytoplasm)
   Genes: 6666666.50238.peg.1164

3. 3-dehydroquinate dehydratase, irreversible, EC 4.2.1.10
   3-Dehydroquinate → 3-Dehydroshikimate + H2O  (cytoplasm)
   Genes: 6666666.50238.peg.717

4. shikimate dehydrogenase, EC 1.1.1.25
   3-Dehydroshikimate + H+ + NADPH ⇌ NADP+ + Shikimate  (cytoplasm)
   Genes: 6666666.50238.peg.617

5. shikimate kinase, EC 2.7.1.71
   ATP + Shikimate → ADP + H+ + Shikimate 5-phosphate  (cytoplasm)
   Genes: 6666666.50238.peg.1165

6. 3-phosphoshikimate 1-carboxyvinyltransferase, EC 2.5.1.19
   Phosphoenolpyruvate + Shikimate 5-phosphate ⇌ 5-O-(1-Carboxyvinyl)-3-phosphoshikimate + phosphate  (cytoplasm)
   Genes: 6666666.50238.peg.591

7. chorismate synthase, EC 4.2.3.5
   5-O-(1-Carboxyvinyl)-3-phosphoshikimate → chorismate + phosphate  (cytoplasm)
   Genes: 6666666.50238.peg.1137

8. chorismate mutase, EC 5.4.99.5
   chorismate → Prephenate  (cytoplasm)
   Genes: 6666666.50238.peg.375

9. prephenate dehydratase, EC 4.2.1.51
   H+ + Prephenate → CO2 + H2O + keto-phenylpyruvate  (cytoplasm)
   Genes: 6666666.50238.peg.1362

10. 4-hydroxy-2-oxopentanoate aldolase, EC 4.1.3.39
   4-Hydroxy-2-oxopentanoate → Acetaldehyde + Pyruvate  (cytoplasm)
   Genes: 6666666.50238.peg.1262